# Autophagy - other - Neofusicoccum parvum
KEGG pathway npa04136
Organism: Neofusicoccum parvum (Eukaryotes > Fungi > Ascomycetes > Dothideomycetes)
Genes are placed on KEGG's reference pathway by orthology. The organism may not use every step.
Class: Cellular Processes > Transport and catabolism

Autophagy is a degradative pathway for the removal of cytoplasmic materials in eukaryotic cells, and is characterized by the formation of a double-membrane structure called the autophagosome, either in a housekeeping capacity or during stress and senescence. The process of autophagy could be divided into several stages: induction, vesicle nucleation, elongation and closure, and fusion and digestion. Most essential autophagic machineries are conserved throughout eukaryotes (see map04140 for animals and map04138 for fungi). This map is for other eukaryotes including plants and protists, where autophagy related genes (ATGs) play similar roles in the life cycle. However, autophagy has been relatively less studied in lower eukaryotes.

[Interactions and regulation (reference wiring, genes placed by orthology)]
* UCRNP2_9274 [RAPTOR] binds UCRNP2_4307 [MTOR].
* UCRNP2_4307 [MTOR] binds UCRNP2_7989 [MLST8].
* The complex of UCRNP2_9274 [RAPTOR] + UCRNP2_4307 [MTOR] + UCRNP2_7989 [MLST8] inhibits the complex of UCRNP2_5678 [ULK2] + UCRNP2_4309 [ATG11] + UCRNP2_6814 [ATG101] by phosphorylation.
* The complex of UCRNP2_9274 [RAPTOR] + UCRNP2_4307 [MTOR] + UCRNP2_7989 [MLST8] activates UCRNP2_5019 [IGBP1].
* UCRNP2_5019 [IGBP1] activates UCRNP2_10199 [PPP2C].
* UCRNP2_10199 [PPP2C] inhibits the complex of UCRNP2_5678 [ULK2] + UCRNP2_4309 [ATG11] + UCRNP2_6814 [ATG101] by dephosphorylation.
* UCRNP2_4309 [ATG11] binds UCRNP2_6814 [ATG101].
* UCRNP2_6385 [PIK3C3] activates 1-Phosphatidyl-D-myo-inositol by phosphorylation.
* UCRNP2_7565 [ATG5] indirectly activates UCRNP2_10439 [GABARAP].
* UCRNP2_7565 [ATG5] activates UCRNP2_1139 [ATG3].
* UCRNP2_1139 [ATG3] activates UCRNP2_10439 [GABARAP].
* UCRNP2_5121 [ATG4] activates UCRNP2_10439 [GABARAP].
* UCRNP2_5121 [ATG4] inhibits the complex of UCRNP2_10439 [GABARAP] + Phosphatidylethanolamine.
* UCRNP2_4476 [ATG7] activates UCRNP2_10439 [GABARAP].

[Genes]
* UCRNP2_9274: putative torc1 growth control complex subunit protein [K07204]
* UCRNP2_4307: putative phosphatidylinositol 3-kinase tor2 protein [K07203; EC 2.7.11.1]
* UCRNP2_7989: putative wd-repeat protein pop3 protein [K08266]
* UCRNP2_5678: putative serine threonine protein kinase protein [K08269; EC 2.7.11.1]
* UCRNP2_6814: putative duf1649 domain protein [K19730]
* UCRNP2_4309: putative autophagy-related protein 11 protein [K08330]
* UCRNP2_5019: putative tap42-like family protein [K17606]
* UCRNP2_10199: putative serine threonine-protein phosphatase pp2a catalytic subunit protein [K04382; EC 3.1.3.16]
* UCRNP2_3294: putative autophagy protein [K17907]
* UCRNP2_6669: putative wd repeat domain phosphoinositide-interacting protein 2 protein [K17908]
* UCRNP2_7624: putative autophagy protein apg6 protein [K08334]
* UCRNP2_6385: putative phosphoinositide 3-kinase protein [K00914; EC 2.7.1.137]
* UCRNP2_7565: putative autophagy protein 5 protein [K08339]
* UCRNP2_4476: putative e1-like protein-activating enzyme gsa7p apg7p protein [K08337]
* UCRNP2_1139: putative autophagocytosis protein [K08343]
* UCRNP2_10439: putative autophagy-related protein 8 protein [K08341]
* UCRNP2_5121: putative cysteine protease atg4 protein [K08342; EC 3.4.22.-]
